methionine salvage pathway

Organism: Saccharomyces cerevisiae S288C
Source: YeastCyc 27.5
This pathway was predicted computationally in this organism.

Identifier: PWY-4361-1
Synonyms: 5'-methylthioadenosine (MTA) cycle; MTA cycle
Pathway class: L-methionine Biosynthesis
Linked pathways: S-(methyl-5-thio-α-D-ribose 1-phosphate -> S-methyl-5'-thioadenosine degradation II; L-methionine -> S-adenosyl-L-methionine biosynthesis
Evidence: computational
References: PMID 18625006, 9409150

Summary:
General Background

The biosynthesis of several important metabolites involves the consumption of L-methionine through the utilization of S-adenosyl-L-methionine (SAM), in a reaction that releases S-methyl-5'-thioadenosine (MTA). These metabilites include polyamines (see spermine and methylthioadenosine biosynthesis, spermidine biosynthesis I and aminopropylcadaverine biosynthesis), ethene (see ethene biosynthesis I (plants)), and bacterial auto-inducers (see autoinducer AI-1 biosynthesis).

MTA is a strong inhibitor of polyamine biosynthesis and transmethylation reactions, and its concentration is tightly regulated. Several pathways that recycle MTA back to L-methionine have been described.

The pathway shown here, also known as the universal methionine salvage pathway, is present with some variations in almost all eukaryotes and some bacteria [PMID 19946895]. It has been partially characterized from a number of organisms, including bacteria [PMID 8227039, 7852397, 8694776, 9880484, 11371200], plants, yeast [PMID 3906034], protozoal parasites [PMID 8585735, 11443076] and rat [PMID 7007366, 7068632, 7852397]. The pathway was best studied in the Gram-negative bacterium Klebsiella pneumoniae.

A limiting factor to the distribution of this pathway is that it contains an oxygen-requiring step (EC 1.13.11.54), and is thus present only in aerobic organisms. Alternative pathways exist in anaerobic organisms and are described in S-methyl-5-thio-α-D-ribose 1-phosphate degradation II and S-methyl-5-thio-α-D-ribose 1-phosphate degradation III.

While most of the pathway is conserved among the different organisms that possess it, several variants exist that differ in the initial steps of the pathway, between S-methyl-5'-thioadenosine (MTA) and 5-(methylthio)ribulose 1-phosphate (MTRP). These variants, describing bacteria and plants, higher eukaryotes, and protozoa, are described by several pathways under S-methyl-5'-thioadenosine Degradation. The metabolic differences in the early steps of the methionine salvage pathway are being exploited for developing new drugs targeted against pathogenic microorganisms that utilize the MTA nucleosidase-MTR kinase pathway [PMID 2854458, 2153115, 1929327].

About This Pathway

This pathway describes the conserved part of the methionine salvage cycle, starting with S-(methyl-5-thio-α-D-ribose 1-phosphate. In 6 steps, comprising an isomerase, a dehydratase, an enolase, a phosphatase, an oxygenase, and a transaminase, S-(methyl-5-thio-α-D-ribose 1-phosphate is converted to L-methionine [PMID 19946895]. The last enzyme, a glutamine-dependent transaminase, produces the byproduct 2-oxoglutaramate, which is believed to be toxic. Thus an additional enzyme, an ω-amidase that converts the latter to 2-oxoglutarate, is also considered a part of the pathway [PMID 24837359].

A few notes of interest about the enzymes of this pathway

At least in some strains, such as Bacillus subtilis, EC 5.3.2.5, is a member of the RubisCO protein family [PMID 17352497].

The reaction catalyzed by EC 1.13.11.54, can occur non-enzymatically in the presence of air [PMID 7852397]. It is yet unknown whether the non-enzymatic reaction occurs in vivo [PMID 7852397].

If the enzyme that usually catalyzes EC 1.13.11.54 binds a Ni2+ instead of Fe2+, it catalyzes a different reaction (EC 1.13.11.53), forming a shunt of the methionine salvage pathway (see 3-methylthiopropanoate biosynthesis) [PMID 11371200, 9880484, 7852397]. The purpose of this off-pathway reaction is yet unknown; it may, however, provide a mechanism for regulating L-methionine levels in vivo [PMID 11371200].

In some organisms the reactions catalyzed by EC 5.3.2.5 and EC 3.1.3.87 are catalyzed by a single enzyme, EC 3.1.3.77 (MtnC).

Steps:
1. S-(methyl-5-thio-α-D-ribose 1-phosphate <=> 5-(methylthio)ribulose 1-phosphate (EC 5.3.1.23; 5.3.1.23-RXN)
   enzyme: MethylthioRibose-1-phosphate Isomerase, encoded by MRI1 (YPR118W)
2. 5-(methylthio)ribulose 1-phosphate => 5-(methylsulfanyl)-2,3-dioxopentyl 1-phosphate + H2O (EC 4.2.1.109; R145-RXN)
   enzyme: Methylthioribulose-1-phosphate DEhydratase, encoded by MDE1 (YJR024C)
3. 5-(methylsulfanyl)-2,3-dioxopentyl 1-phosphate + H2O => H+ + 1,2-dihydroxy-5-(methylsulfanyl)pent-1-en-3-one + phosphate (EC 3.1.3.77; 3.1.3.77-RXN)
   enzyme: acireductone synthase, encoded by UTR4 (YEL038W); evidence: PMID 18625006
4. 1,2-dihydroxy-5-(methylsulfanyl)pent-1-en-3-one + oxygen => H+ + 4-(methylsulfanyl)-2-oxobutanoate + formate (EC 1.13.11.54; R147-RXN)
   enzyme: acireductone dioxygenase, encoded by ADI1 (YMR009W); evidence: PMID 18625006, 15938715
5. 4-(methylsulfanyl)-2-oxobutanoate + a proteinogenic amino acid <=> L-methionine + a 2-oxo carboxylate (EC 2.6.1.88; R15-RXN)
   enzyme: methionine-oxo-acid transaminase, encoded by AAT2 (YLR027C); evidence: computational, PMID 15189570

Genes (5): MRI1, MDE1, UTR4, ADI1, AAT2
